Riboflavin metabolism - Solobacterium moorei
KEGG pathway smoe00740
Organism: Solobacterium moorei (Prokaryotes > Bacteria > other Bacillota > Solobacterium)
Projected from a reference pathway through KEGG orthologs, so not all of it need apply to this organism.
Class: Metabolism > Metabolism of cofactors and vitamins

[Reactions]
* Riboflavin => FMN. ATP + Riboflavin <=> ADP + FMN (R00549, EC 2.7.1.26). Catalysed by riboflavin kinase / FMN adenylyltransferase: RGT18_13380.
* FMN => FAD. ATP + FMN <=> Diphosphate + FAD (R00161, EC 2.7.7.2). Catalysed by riboflavin kinase / FMN adenylyltransferase: RGT18_13380.
* Dimethylallyl diphosphate => Dimethylallyl phosphate. Dimethylallyl diphosphate + H2O <=> Dimethylallyl phosphate + Orthophosphate (R12896, EC 3.6.1.-). Catalysed by ADP-ribose diphosphatase: RGT18_25760.
